Phenylalanine metabolism in Candida dubliniensis (strain CD36 / ATCC MYA-646 / CBS 7987 / NCPF 3949 / NRRL Y-17841)
Subsystem of Path2Models BMID000000140230, a genome-scale metabolic model of Candida dubliniensis (strain CD36 / ATCC MYA-646 / CBS 7987 / NCPF 3949 / NRRL Y-17841). It holds 11 reactions and 16 genes.
The model assigns no subsystems; reactions are grouped by the KEGG pathway of their KEGG reaction, so a group may be only a fragment of its pathway. Arrows are two-way because the pipeline did not curate directions.

1. L-Phenylalanine:2-oxoglutarate aminotransferase (MNXR32168_i), EC 2.6.1.1, 2.6.1.24, 2.6.1.42, 2.6.1.5, 2.6.1.57, 2.6.1.58, 2.6.1.60, 2.6.1.7, 2.6.1.9
   2-oxoglutarate + L-phenylalanine ⇌ keto-phenylpyruvate + L-glutamate  (intracellular)
   Genes: ARO8 or HIS5 or AAT1 or AAT21 or AAT22 or ARO9

2. Phenylpyruvate:oxygen oxidoreductase (hydroxylating,decarboxylating) (MNXR4405_i), EC 1.13.11.27
   CO(2) + (2-hydroxyphenyl)acetate ⇌ keto-phenylpyruvate + dioxygen  (intracellular)
   Genes: CD36_20740

3. Phenethylamine:oxygen oxidoreductase (deaminating) (MNXR4149_i), EC 1.4.3.21, 1.4.3.22, 1.4.3.4, 1.4.3.6
   H2O + dioxygen + phenylethylamine ⇌ NH4(+) + hydrogen peroxide + phenylacetaldehyde  (intracellular)
   Genes: AMO1 or AMO2

4. 2-phenylacetamide amidohydrolase (MNXR706_i), EC 3.5.1.4
   H(+) + H2O + 2-phenylacetamide ⇌ H(+) + NH4(+) + phenylacetate  (intracellular)
   Genes: CD36_62950 or CD36_71510 or CD36_72580

5. L-phenylalanine:NAD+ oxidoreductase (deaminating) (MNXR7121_i), EC 1.4.1.20, 1.4.1.9
   H2O + NAD(+) + L-phenylalanine ⇌ H(+) + NADH(2-) + NH4(+) + keto-phenylpyruvate  (intracellular)
   Genes: ARO8 or AAT1 or AAT21 or HIS5 or AAT22 or ARO9

6. Phenylacetaldehyde:NAD+ oxidoreductase (MNXR652_i), EC 1.2.1.39, 1.2.1.5
   H2O + phenylacetaldehyde + NAD(+) ⇌ 2 H(+) + NADH(2-) + phenylacetate  (intracellular)
   Genes: CD36_00340 or CD36_30260

7. R05487 (MNXR16142_i), EC 1.14.13.-
   H2O + (2-hydroxyphenyl)acetate + NAD(+) ⇌ H(+) + NADH(2-) + dioxygen + phenylacetate  (intracellular)
   Genes: CD36_44030

8. L-Phenylalanine:oxygen oxidoreductase (deaminating) (MNXR10200_i), EC 1.4.3.2
   H2O + dioxygen + L-phenylalanine ⇌ NH4(+) + keto-phenylpyruvate + hydrogen peroxide  (intracellular)
   Genes: ARO8 or AAT1 or AAT21 or HIS5 or AAT22 or ARO9

9. phenylpyruvate carboxy-lyase (phenylacetaldehyde-forming) (MNXR7047_i), EC 4.1.1.-, 4.1.1.43
   H(+) + keto-phenylpyruvate ⇌ CO(2) + phenylacetaldehyde  (intracellular)
   Genes: ARO10

10. Aldehyde:NADP+ oxidoreductase (MNXR653_i), EC 1.2.1.39, 1.2.1.5
   H2O + phenylacetaldehyde + NADP(+) ⇌ H(+) + H(+) + phenylacetate + NADPH  (intracellular)
   Genes: CD36_00340 or CD36_30260

11. L-phenylalanine:pyruvate aminotransferase (MNXR8072_i), EC 2.6.1.58
   pyruvate + L-phenylalanine ⇌ keto-phenylpyruvate + L-alanine zwitterion  (intracellular)
   Genes: ARO9 or ARO8 or AAT1 or AAT21 or HIS5 or AAT22